Isopentenyl diphosphate biosynthesis via DXP pathway in Solemya elarraichensis gill symbiont

Class: Isoprenoid biosynthesis. Proteins placed by automatic annotation (unreviewed entries).

Sub-pathway: isopentenyl diphosphate from 1-deoxy-D-xylulose 5-phosphate
Step 2 of 6: 2-C-methyl-D-erythritol 4-phosphate cytidylyltransferase (EC 2.7.7.60). Genes: ispD (BOW52_07375, A0A1T2L2V3)
  2-C-methyl-D-erythritol 4-phosphate + CTP + H(+) = 4-CDP-2-C-methyl-D-erythritol + diphosphate [RHEA:13429]
Step 3 of 6: 4-(cytidine 5'-diphospho)-2-C-methyl-D-erythritol kinase (EC 2.7.1.148). Genes: ispE (BOW52_05610, A0A1T2L6J4)
  4-CDP-2-C-methyl-D-erythritol + ATP = 4-CDP-2-C-methyl-D-erythritol 2-phosphate + ADP + H(+) [RHEA:18437]
Step 4 of 6: 2-C-methyl-D-erythritol 2,4-cyclodiphosphate synthase (EC 4.6.1.12). Genes: ispF (BOW52_07370, A0A1T2L2S1)
  4-CDP-2-C-methyl-D-erythritol 2-phosphate = 2-C-methyl-D-erythritol 2,4-cyclic diphosphate + CMP [RHEA:23864]
Step 5 of 6: (E)-4-hydroxy-3-methylbut-2-enyl-diphosphate synthase (flavodoxin) (EC 1.17.7.3). Genes: ispG (BOW52_04990, A0A1T2L7U7)
  (2E)-4-hydroxy-3-methylbut-2-enyl diphosphate + oxidized [flavodoxin] + H2O + 2 H(+) = 2-C-methyl-D-erythritol 2,4-cyclic diphosphate + reduced [flavodoxin] [RHEA:43604]
